Organism: Setaria viridis
Source: MapMan bin assignment (PLAZA 5.0)

Genes assigned to this bin (3):
- LOC117839462 (uncharacterized LOC117839462)
- LOC117849883 (uncharacterized LOC117849883)
- LOC117856754 (uncharacterized LOC117856754)

MapMan bin: External stimuli response > pathogen > defense mechanisms > WRKY33-dependent plant immunity > WRKY33-activating protein (SIB)
Identifier: 26.9.3.3.2
Parent bin: External stimuli response > pathogen > defense mechanisms > WRKY33-dependent plant immunity
